Carbohydrate-active enzymes of one genome, by CAZy family (locus or protein name [GenBank protein]).
Glycoside Hydrolases (GH) in 16 proteins; GlycosylTransferases (GT) in 21 proteins; Polysaccharide Lyases (PL) in 1 proteins; Carbohydrate Esterases (CE) in 2 proteins; Carbohydrate-Binding Modules (CBM) in 6 proteins

GH1 (2): AYM21_01380 [AQR03447.1]; AYM21_12215 [AQR05481.1]
GH13 (2): AYM21_02395 [AQR03640.1]; AYM21_08415 [AQR04794.1]
GH32 (1): AYM21_11330 [AQR05323.1]
GH73 (6): AYM21_14720 [AQR05966.1]; AYM21_09790 [AQR05062.1]; AYM21_05585 [AQR04244.1]; AYM21_03310 [AQR03801.1]; AYM21_12835 [AQR05601.1]; AYM21_04855 [AQR04102.1]
GH170 (1): AYM21_01005 [AQR03375.1]
GHnc (4): AYM21_14290 [AQR05883.1]; AYM21_08070 [AQR04729.1]; AYM21_10960 [AQR05250.1]; AYM21_11665 [AQR05382.1]
GT2 (4): AYM21_14830 [AQR05988.1]; AYM21_14260 [AQR05877.1]; AYM21_03470 [AQR03833.1]; AYM21_03810 [AQR03900.1]
GT4 (8): AYM21_02970 [AQR03735.1]; AYM21_02965 [AQR03734.1]; AYM21_07810 [AQR04678.1]; AYM21_00685 [AQR03315.1]; AYM21_14740 [AQR05970.1]; AYM21_00840 [AQR03343.1]; AYM21_00855 [AQR03346.1]; AYM21_05495 [AQR04226.1]
GT8 (1): AYM21_14735 [AQR05969.1]
GT26 (1): AYM21_03450 [AQR03829.1]
GT28 (2): AYM21_07590 [AQR04636.1]; AYM21_05385 [AQR04207.1]
GT51 (3): AYM21_10520 [AQR05163.1]; AYM21_09545 [AQR05014.1]; AYM21_07770 [AQR04670.1]
GT119 (2): AYM21_05900 [AQR04307.1]; AYM21_11600 [AQR05369.1]
PL8 (1): AYM21_12290 [AQR05494.1]
CE4 (1): AYM21_14840 [AQR05990.1]
CE9 (1): AYM21_03795 [AQR03897.1]
CBM50 (4): AYM21_07940 [AQR04703.1]; AYM21_06620 [AQR04447.1]; AYM21_04095 [AQR03954.1]; AYM21_00580 [AQR03294.1]
CBM50+CBM50 (1): AYM21_03600 [AQR03859.1]
CBM50+CBM50+CBM50 (1): AYM21_02340 [AQR03630.1]

Together, these records describe Staphylococcus aureus USA300-SUR8.